L-alanine degradation via transaminase pathway in Cyclopterus lumpus

Class: Amino-acid degradation. Proteins placed by automatic annotation (unreviewed entries).

Sub-pathway: pyruvate from L-alanine
Step 1 of 1: alanine transaminase (EC 2.6.1.2). Genes: gpt2 (A0A8C2W939), gpt2l (A0A8C2ZG35), si:ch211-217a12.1 (A0A8C2ZRY2), ENSCLMG00005018724.1 (A0A8C3ACV4), ENSCLMG00005022524.1 (A0A8C3B2R5)
  L-alanine + 2-oxoglutarate = pyruvate + L-glutamate [RHEA:19453]
